Organism: Legionella santicrucis. Proteins placed by automatic annotation (unreviewed entries).

Sub-pathway: glutathione from L-cysteine and L-glutamate
Step 2 of 2: glutathione synthase (EC 6.3.2.3). Genes: gshB (Lsan_3046, A0A0W0YIH4)
  gamma-L-glutamyl-L-cysteine + glycine + ATP = glutathione + ADP + phosphate + H(+) [RHEA:13557]

Pathway: glutathione biosynthesis (sulfur metabolism) in Legionella santicrucis.
